Organism: Cenchrus purpureus
Source: MapMan bin assignment (PLAZA 5.0)

Genes assigned to this bin (2):
- GWHGAORA032060
- GWHGAORA044354

MapMan bin: RNA processing > pre-mRNA splicing > U2-type-intron-specific major spliceosome > U2 small nuclear ribonucleoprotein particle (snRNP) > splicing factor 3A complex > component SF3A3
Identifier: 16.2.1.2.3.3
Parent bin: RNA processing > pre-mRNA splicing > U2-type-intron-specific major spliceosome > U2 small nuclear ribonucleoprotein particle (snRNP) > splicing factor 3A complex
